Tricarboxylic acid cycle in Microbacterium hydrocarbonoxydans

Class: Carbohydrate metabolism. Proteins placed by automatic annotation (unreviewed entries).

Sub-pathway: succinyl-CoA from 2-oxoglutarate (dehydrogenase route)
Step 1 of 1: dihydrolipoyllysine-residue succinyltransferase (EC 2.3.1.61); oxoglutarate dehydrogenase (succinyl-transferring) (EC 1.2.4.2). Genes: kgd (RS84_03445, A0A0M2HJE2), SAMN04489807_2451 (A0A1H4NFI6)
  N(6)-[(R)-dihydrolipoyl]-L-lysyl-[protein] + succinyl-CoA = N(6)-[(R)-S(8)-succinyldihydrolipoyl]-L-lysyl-[protein] + CoA [RHEA:15213]
  N(6)-[(R)-lipoyl]-L-lysyl-[protein] + 2-oxoglutarate + H(+) = N(6)-[(R)-S(8)-succinyldihydrolipoyl]-L-lysyl-[protein] + CO2 [RHEA:12188]

Sub-pathway: succinate from succinyl-CoA (ligase route)
Step 1 of 1: succinate--CoA ligase (ADP-forming) (EC 6.2.1.5); succinate--CoA ligase (GDP-forming) (EC 6.2.1.4). Genes: sucD (RS84_02427, A0A0M2HT06), sucC (RS84_02426, A0A0M2HT23), sucD (SAMN04489807_2823, A0A1H4PK88), sucC (SAMN04489807_2824, A0A1H4PKL1)
  succinate + ATP + CoA = succinyl-CoA + ADP + phosphate [RHEA:17661]
  GTP + succinate + CoA = succinyl-CoA + GDP + phosphate [RHEA:22120]

Sub-pathway: fumarate from succinate (eukaryal route)
Step 1 of 1: succinate dehydrogenase (EC 1.3.5.1). Genes: sdhA_1 (RS84_00350, A0A0M2HR70), SAMN04489807_1371 (A0A1H4KDI0)
  a quinone + succinate = fumarate + a quinol [RHEA:40523]

Sub-pathway: (S)-malate from fumarate
Step 1 of 1: fumarate hydratase (EC 4.2.1.2). Genes: fumC (RS84_03639, A0A0M2HJW4), fumC (SAMN04489807_2637, A0A1H4P099)
  (S)-malate = fumarate + H2O [RHEA:12460]

Sub-pathway: oxaloacetate from (S)-malate (quinone route)
Step 1 of 1: malate dehydrogenase (quinone) (EC 1.1.5.4). Genes: mqo (RS84_00084, A0A0M2HRR4), mqo (SAMN04489807_1131, A0A1H4K090)
  (S)-malate + a quinone = a quinol + oxaloacetate [RHEA:46012]

Sub-pathway: isocitrate from oxaloacetate
Step 1 of 2: citrate synthase (unknown stereospecificity) (EC 2.3.3.16); citrate (Si)-synthase (EC 2.3.3.1). Genes: gltA2 (RS84_03570, A0A0M2HR11), gltA (RS84_00822, A0A0M2HUR4), SAMN04489807_0729 (A0A1H4JCL5), SAMN04489807_2577 (A0A1H4NUZ5)
  oxaloacetate + acetyl-CoA + H2O = citrate + CoA + H(+) [RHEA:16845]
Step 2 of 2: aconitate hydratase (EC 4.2.1.3). Genes: acnA (RS84_02906, A0A0M2HHW3), SAMN04489807_1901 (A0A1H4LTI3)
  citrate = D-threo-isocitrate [RHEA:10336]
